A KEGG organism pathway
Organism: Pogonomyrmex barbatus (red harvester ant) (Eukaryotes > Animals > Insects > Hymenoptera)
Projected from a reference pathway through KEGG orthologs, so not all of it need apply to this organism.

## Reaction sequence 1
1. Acetyl-CoA + Oxaloacetate <=> Citrate. Citrate + CoA <=> Acetyl-CoA + H2O + Oxaloacetate (R00351, EC 2.3.3.1). Catalysed by citrate synthase: 105424280, kdn (105430777).
2. Citrate <=> Isocitrate. Citrate <=> cis-Aconitate + H2O (R01325, EC 4.2.1.3). Catalysed by aconitate hydratase: 105429940, 105431932. Then: Isocitrate <=> cis-Aconitate + H2O (R01900, EC 4.2.1.3). Catalysed by aconitate hydratase: 105429940, 105431932. Alternatively: Citrate <=> Isocitrate (R01324, EC 4.2.1.3). Catalysed by aconitate hydratase: 105429940, 105431932.
3. Isocitrate => 2-Oxoglutarate. Isocitrate + NADP+ <=> Oxalosuccinate + NADPH + H+ (R01899, EC 1.1.1.42). Catalysed by isocitrate dehydrogenase: Idh (105424542). Then: Oxalosuccinate <=> 2-Oxoglutarate + CO2 (R00268, EC 1.1.1.42). Catalysed by isocitrate dehydrogenase: Idh. Alternatively: Isocitrate + NADP+ <=> 2-Oxoglutarate + CO2 + NADPH + H+ (R00267, EC 1.1.1.42). Catalysed by isocitrate dehydrogenase: Idh. Alternatively: Isocitrate + NAD+ <=> 2-Oxoglutarate + CO2 + NADH + H+ (R00709, EC 1.1.1.41). Catalysed by isocitrate dehydrogenase (NAD+): Idh3g (105429201), Idh3b (105429918), Idh3a (105432675).
4. 2-Oxoglutarate + Enzyme N6-(lipoyl)lysine => [Dihydrolipoyllysine-residue succinyltransferase] S-succinyldihydrolipoyllysine. 2-Oxoglutarate + Thiamin diphosphate <=> 3-Carboxy-1-hydroxypropyl-ThPP + CO2 (R00621, EC 1.2.4.2). Catalysed by 2-oxoglutarate dehydrogenase E1 component: Nc73EF (105425263). Then: 3-Carboxy-1-hydroxypropyl-ThPP + Enzyme N6-(lipoyl)lysine <=> [Dihydrolipoyllysine-residue succinyltransferase] S-succinyldihydrolipoyllysine + Thiamin diphosphate (R03316, EC 1.2.4.2). Catalysed by 2-oxoglutarate dehydrogenase E1 component: Nc73EF. Alternatively: 2-Oxoglutarate + Enzyme N6-(lipoyl)lysine <=> [Dihydrolipoyllysine-residue succinyltransferase] S-succinyldihydrolipoyllysine + CO2 (R01700, EC 1.2.4.2). Catalysed by 2-oxoglutarate dehydrogenase E1 component: Nc73EF.
5. [Dihydrolipoyllysine-residue succinyltransferase] S-succinyldihydrolipoyllysine <=> Succinyl-CoA + Enzyme N6-(dihydrolipoyl)lysine. Succinyl-CoA + Enzyme N6-(dihydrolipoyl)lysine <=> CoA + [Dihydrolipoyllysine-residue succinyltransferase] S-succinyldihydrolipoyllysine (R02570, EC 2.3.1.61). Catalysed by 2-oxoglutarate dehydrogenase E2 component (dihydrolipoamide succinyltransferase): 105429054.
6. Enzyme N6-(dihydrolipoyl)lysine <=> Enzyme N6-(lipoyl)lysine. Enzyme N6-(dihydrolipoyl)lysine + NAD+ <=> Enzyme N6-(lipoyl)lysine + NADH + H+ (R07618, EC 1.8.1.4). Catalysed by dihydrolipoyl dehydrogenase: 105431176.
7. Succinyl-CoA <=> Succinate. GTP + Succinate + CoA <=> GDP + Orthophosphate + Succinyl-CoA (R00432, EC 6.2.1.4). Catalysed by succinyl-CoA synthetase alpha subunit: Scsalpha1 (105433432); succinyl-CoA synthetase beta subunit: 105423176, 105428901. Alternatively: ITP + Succinate + CoA <=> IDP + Orthophosphate + Succinyl-CoA (R00727, EC 6.2.1.4). Catalysed by succinyl-CoA synthetase alpha subunit: Scsalpha1; succinyl-CoA synthetase beta subunit: 105423176, 105428901.
8. Succinate <=> Fumarate. Quinone + Succinate <=> Hydroquinone + Fumarate (R02164, EC 1.3.5.1). Catalysed by succinate dehydrogenase (ubiquinone) flavoprotein subunit: SdhA (105424715), 105424751; succinate dehydrogenase (ubiquinone) iron-sulfur subunit: 105422192, SdhB (105432904); succinate dehydrogenase (ubiquinone) cytochrome b560 subunit: 105431267; succinate dehydrogenase (ubiquinone) membrane anchor subunit: SdhD (105432798).
9. Fumarate <=> (S)-Malate. (S)-Malate <=> Fumarate + H2O (R01082, EC 4.2.1.2). Catalysed by fumarate hydratase, class II: 105425961.
10. (S)-Malate <=> Oxaloacetate. (S)-Malate + NAD+ <=> Oxaloacetate + NADH + H+ (R00342, EC 1.1.1.37). Catalysed by malate dehydrogenase: Mdh1 (105424381); malate dehydrogenase: Mdh2 (105423435), 105427801.

## Reaction sequence 2
1. Pyruvate + Thiamin diphosphate => 2-(alpha-Hydroxyethyl)thiamine diphosphate. Pyruvate + Thiamin diphosphate <=> 2-(alpha-Hydroxyethyl)thiamine diphosphate + CO2 (R00014, EC 1.2.4.1). Catalysed by pyruvate dehydrogenase E1 component subunit alpha: 105423352; pyruvate dehydrogenase E1 component subunit beta: 105433691, Pdhb (105434323).
2. 2-(alpha-Hydroxyethyl)thiamine diphosphate + Enzyme N6-(lipoyl)lysine <=> [Dihydrolipoyllysine-residue acetyltransferase] S-acetyldihydrolipoyllysine + Thiamin diphosphate (R03270, EC 1.2.4.1). Catalysed by pyruvate dehydrogenase E1 component subunit alpha: 105423352; pyruvate dehydrogenase E1 component subunit beta: 105433691, Pdhb.
3. [Dihydrolipoyllysine-residue acetyltransferase] S-acetyldihydrolipoyllysine <=> Acetyl-CoA + Enzyme N6-(dihydrolipoyl)lysine. Acetyl-CoA + Enzyme N6-(dihydrolipoyl)lysine <=> CoA + [Dihydrolipoyllysine-residue acetyltransferase] S-acetyldihydrolipoyllysine (R02569, EC 2.3.1.12). Catalysed by pyruvate dehydrogenase E2 component (dihydrolipoyllysine-residue acetyltransferase): 105423103, muc (105431287).
Alternative to steps 1-3: Pyruvate => Acetyl-CoA. Pyruvate + CoA + NAD+ <=> Acetyl-CoA + CO2 + NADH + H+ (R00209, EC 1.2.1.104). Catalysed by pyruvate dehydrogenase E1 component subunit alpha: 105423352; pyruvate dehydrogenase E1 component subunit beta: 105433691, Pdhb; dihydrolipoyl dehydrogenase: 105431176; pyruvate dehydrogenase E2 component (dihydrolipoyllysine-residue acetyltransferase): 105423103, muc.
4. Enzyme N6-(dihydrolipoyl)lysine <=> Enzyme N6-(lipoyl)lysine. Reaction R07618 (105431176), as in step 6 of reaction sequence 1.

## Further reactions
Acetyl-CoA + Oxaloacetate <=> Citrate. ATP + Citrate + CoA <=> ADP + Orthophosphate + Acetyl-CoA + Oxaloacetate (R00352, EC 2.3.3.8). Catalysed by ATP citrate (pro-S)-lyase: ATPCL (105429784).
Oxaloacetate => Phosphoenolpyruvate. GTP + Oxaloacetate <=> GDP + Phosphoenolpyruvate + CO2 (R00431, EC 4.1.1.32). Catalysed by phosphoenolpyruvate carboxykinase (GTP): 105426301, 105434157.
Oxaloacetate => Phosphoenolpyruvate. ITP + Oxaloacetate <=> IDP + Phosphoenolpyruvate + CO2 (R00726, EC 4.1.1.32). Catalysed by phosphoenolpyruvate carboxykinase (GTP): 105426301, 105434157.
Pyruvate => Oxaloacetate. ATP + Pyruvate + HCO3- <=> ADP + Orthophosphate + Oxaloacetate (R00344, EC 6.4.1.1). Catalysed by pyruvate carboxylase: PCB (105422246).

## Compounds on the reference map, across all species
Pyruvate; Acetyl-CoA; 2-Oxoglutarate; Oxaloacetate; Succinate; Thiamin diphosphate; Phosphoenolpyruvate; Succinyl-CoA; Fumarate; (S)-Malate; Citrate; Isocitrate; cis-Aconitate; 2-(alpha-Hydroxyethyl)thiamine diphosphate; Oxalosuccinate; 3-Carboxy-1-hydroxypropyl-ThPP; Enzyme N6-(lipoyl)lysine; Enzyme N6-(dihydrolipoyl)lysine; [Dihydrolipoyllysine-residue succinyltransferase] S-succinyldihydrolipoyllysine; [Dihydrolipoyllysine-residue acetyltransferase] S-acetyldihydrolipoyllysine

The pathway described above: Citrate cycle (TCA cycle) - Pogonomyrmex barbatus (red harvester ant)
KEGG pathway pbar00020
Class: Metabolism > Carbohydrate metabolism

The citrate cycle (TCA cycle, Krebs cycle) is an important aerobic pathway for the final steps of the oxidation of carbohydrates and fatty acids. The cycle starts with acetyl-CoA, the activated form of acetate, derived from glycolysis and pyruvate oxidation for carbohydrates and from beta oxidation of fatty acids. The two-carbon acetyl group in acetyl-CoA is transferred to the four-carbon compound of oxaloacetate to form the six-carbon compound of citrate. In a series of reactions two carbons in citrate are oxidized to CO2 and the reaction pathway supplies NADH for use in the oxidative phosphorylation and other metabolic processes. The pathway also supplies important precursor metabolites including 2-oxoglutarate. At the end of the cycle the remaining four-carbon part is transformed back to oxaloacetate. According to the genome sequence data, many organisms seem to lack genes for the full cycle, but contain genes for specific segments.

## Modules complete in this genome
Citrate cycle, first carbon oxidation, oxaloacetate => 2-oxoglutarate (M00010)
Citrate cycle, second carbon oxidation, 2-oxoglutarate => oxaloacetate (M00011)
Gluconeogenesis, oxaloacetate => fructose-6P (M00003)
Citrate cycle (TCA cycle, Krebs cycle) (M00009)
Pyruvate oxidation, pyruvate => acetyl-CoA (M00307)

## Related pathways
Glycolysis / Gluconeogenesis; Ascorbate and aldarate metabolism; Fatty acid biosynthesis; Fatty acid elongation; Fatty acid degradation; Oxidative phosphorylation; Arginine biosynthesis; Alanine, aspartate and glutamate metabolism; Valine, leucine and isoleucine degradation; Tyrosine metabolism; D-Amino acid metabolism; Glyoxylate and dicarboxylate metabolism
